Organism: Brevibacillus brevis NBRC 100599. Proteins placed by automatic annotation (unreviewed entries).

Member: glutathione gamma-glutamate hydrolase (EC 3.4.19.13); gamma-glutamyltransferase (EC 2.3.2.2). Genes: ywrD (BBR47_55520, C0Z8A2)
  glutathione + H2O = L-cysteinylglycine + L-glutamate [RHEA:28807]
  an N-terminal (5-L-glutamyl)-[peptide] + an alpha-amino acid = 5-L-glutamyl amino acid + an N-terminal L-alpha-aminoacyl-[peptide] [RHEA:23904]
  an S-substituted glutathione + H2O = an S-substituted L-cysteinylglycine + L-glutamate [RHEA:59468]
Member: glutathione gamma-glutamate hydrolase (EC 3.4.19.13); gamma-glutamyltransferase (EC 2.3.2.2). Genes: ggt (BBR47_36750, C0ZFU3)
  an S-substituted glutathione + H2O = an S-substituted L-cysteinylglycine + L-glutamate [RHEA:59468]
  glutathione + H2O = L-cysteinylglycine + L-glutamate [RHEA:28807]
  an N-terminal (5-L-glutamyl)-[peptide] + an alpha-amino acid = 5-L-glutamyl amino acid + an N-terminal L-alpha-aminoacyl-[peptide] [RHEA:23904]

Pathway: glutathione metabolism (sulfur metabolism) in Brevibacillus brevis NBRC 100599.
